Biosynthesis of siderophore group nonribosomal peptides - Alloactinosynnema sp. L-07
KEGG pathway alo01053
Organism: Alloactinosynnema sp. L-07 (Prokaryotes > Bacteria > Actinomycetota > Alloactinosynnema)
The steps and any description are KEGG's general ones. This genome's genes are matched to them by orthology.
Class: Metabolism > Metabolism of terpenoids and polyketides

## Reactions
Chorismate <=> Isochorismate (R01717, EC 5.4.4.2). Catalysed by isochorismate synthase: CRK61360.

## Other genes on the map
CRK56685: mycobactin salicyl-AMP ligase [K04787; EC 6.3.2.-]
CRK56684: mycobactin phenyloxazoline synthetase [K04788]
